Thiamine biosynthesis in Oleiphilus messinensis ME102

Genome GCF_002162375.1 (Gammaproteobacteria); 7 of 11 orthologous groups present.

- ThiC, 4-amino-2-methyl-5-hydroxymethylpyrimidine (HMP) synthase ThiC (COG0422; EC 4.1.99.17): OLMES_RS03720 (WP_087460016.1, 619 aa)
  5-amino-1-(5-phospho-beta-D-ribosyl)imidazole + S-adenosyl-L-methionine = 4-amino-2-methyl-5-(phosphooxymethyl)pyrimidine + CO + 5'-deoxyadenosine + formate + L-methionine + 3 H(+)
- ThiD, Hydroxymethylpyrimidine/phosphomethylpyrimidine kinase (COG0351; EC 2.7.1.49;EC 2.7.4.7): OLMES_RS23415 (WP_087463473.1, 259 aa)
  4-amino-5-hydroxymethyl-2-methylpyrimidine + ATP = 4-amino-2-methyl-5-(phosphooxymethyl)pyrimidine + ADP + H(+); 4-amino-2-methyl-5-(phosphooxymethyl)pyrimidine + ATP = 4-amino-2-methyl-5-(diphosphooxymethyl)pyrimidine + ADP
- ThiS, Sulfur carrier protein ThiS (COG2104): OLMES_RS22310 (WP_087463281.1, 76 aa)
- ThiE, Thiamine monophosphate synthase (COG0352; EC 2.5.1.3): OLMES_RS23145 (WP_157678487.1, 354 aa), OLMES_RS23420 (WP_087463474.1, 210 aa)
  (1) 2-[(2R,5Z)-2-carboxy-4-methylthiazol-5(2H)-ylidene]ethyl phosphate + 4-amino-2-methyl-5-(diphosphooxymethyl)pyrimidine + 2 H(+) = thiamine phosphate + CO2 + diphosphate. (2) 2-(2-carboxy-4-methylthiazol-5-yl)ethyl phosphate + 4-amino-2-methyl-5-(diphosphooxymethyl)pyrimidine + 2 H(+) = thiamine phosphate + CO2 + diphosphate. (3) 4-methyl-5-(2-phosphooxyethyl)-thiazole + 4-amino-2-methyl-5-(diphosphooxymethyl)pyrimidine + H(+) = thiamine phosphate + diphosphate
- ThiI, Adenylyl- and sulfurtransferase ThiI (COG0301; EC 2.8.1.4): OLMES_RS23775 (WP_087463535.1, 487 aa)
  [ThiI sulfur-carrier protein]-S-sulfanyl-L-cysteine + a uridine in tRNA + 2 reduced [2Fe-2S]-[ferredoxin] + ATP + H(+) = [ThiI sulfur-carrier protein]-L-cysteine + a 4-thiouridine in tRNA + 2 oxidized [2Fe-2S]-[ferredoxin] + AMP + diphosphate
- ThiG, Thiazole synthase ThiGH, ThiG subunit (COG2022; EC 2.8.1.10): OLMES_RS22305 (WP_087463280.1, 265 aa)
  [ThiS sulfur-carrier protein]-C-terminal-Gly-aminoethanethioate + 2-iminoacetate + 1-deoxy-D-xylulose 5-phosphate = [ThiS sulfur-carrier protein]-C-terminal Gly-Gly + 2-[(2R,5Z)-2-carboxy-4-methylthiazol-5(2H)-ylidene]ethyl phosphate + 2 H2O + H(+)
- ThiL, Thiamine monophosphate kinase (COG0611; EC 2.7.4.16): OLMES_RS03960 (WP_087460061.1, 340 aa)
  thiamine phosphate + ATP = thiamine diphosphate + ADP
Not found in this genome: ThiH (COG1060), ThiM (COG2145), ThiN (COG1564), ThiR (COG1992)
